One subsystem of EMBL GEMs Paenibacillus polymyxa SC2, a genome-scale metabolic model of Paenibacillus polymyxa SC2: 3 reactions and 4 genes.
The model file names no subsystems; reactions are grouped by the subsystem or pathway that their identifiers have in BiGG, VMH, KEGG or MetaCyc, so a group may be only a fragment of its pathway.

reaction | equation | compartment | EC | gene rule | PMID
2-oxoisovalerate dehydrogenase (acylating; 4-methyl-2-oxopentaoate) | 4-Methyl-2-oxopentanoate + CoA + NAD+ -> CO2 + NADH + Isovaleryl-CoA | cytosol | 1.2.1.25 | WP_013371749.1 and WP_013371750.1 and WP_013371751.1 and WP_013371752.1 | -
2-oxoisovalerate dehydrogenase (acylating; 3-methyl-2-oxobutanoate) | 3-Methyl-2-oxobutanoate + CoA + NAD+ -> CO2 + NADH + Isobutyryl-CoA | cytosol | 1.2.1.25 | WP_013371749.1 and WP_013371750.1 and WP_013371751.1 and WP_013371752.1 | -
2-oxoisovalerate dehydrogenase (acylating; 3-methyl-2-oxopentanoate) | (S)-3-Methyl-2-oxopentanoate + CoA + NAD+ -> CO2 + NADH + 2-Methylbutanoyl-CoA | cytosol | 1.2.1.25 | WP_013371749.1 and WP_013371750.1 and WP_013371751.1 and WP_013371752.1 | -

Genes: WP_013371749.1, WP_013371750.1, WP_013371751.1, WP_013371752.1

Subsystem: Valine, leucine and isoleucine degradation